# Nitrogen metabolism - Marivirga tractuosa
KEGG pathway mtt00910
Organism: Marivirga tractuosa (Prokaryotes > Bacteria > Bacteroidota > Marivirga)
Genes are placed on KEGG's reference pathway by orthology. The organism may not use every step.
Class: Metabolism > Energy metabolism

[Denitrification, nitrate => nitrogen (module M00529, partly present)]
Step 1: Nitrate <=> Nitrite. Reaction R00798. No gene is listed for this step.
Step 2: Nitrite => Nitric oxide. Nitric oxide + H2O + Ferricytochrome c <=> Nitrite + Ferrocytochrome c + H+ (R00783, EC 1.7.2.1). Catalysed by nitrite reductase (NO-forming): Ftrac_2700. Alternatively: Nitric oxide + H2O + Oxidized azurin <=> Nitrite + Reduced azurin + H+ (R00785, EC 1.7.2.1). Catalysed by nitrite reductase (NO-forming): Ftrac_2700.
Step 3: Nitric oxide => Nitrous oxide. 2 Nitric oxide + 2 Ferrocytochrome c + 2 H+ <=> Nitrous oxide + 2 Ferricytochrome c + H2O (R00294, EC 1.7.2.5). Catalysed by nitric oxide reductase subunit C: Ftrac_2745; nitric oxide reductase subunit B: Ftrac_2744.
Step 4: Nitrous oxide => Nitrogen. Nitrogen + 2 Ferricytochrome c + H2O <=> Nitrous oxide + 2 Ferrocytochrome c + 2 H+ (R02804, EC 1.7.2.4). Catalysed by nitrous-oxide reductase: Ftrac_2708.

[Further reactions]
- Nitrite => Ammonia. Ammonia + 2 H2O + 6 Ferricytochrome c <=> Nitrite + 6 Ferrocytochrome c + 6 H+ (R05712, EC 1.7.2.2). Catalysed by nitrite reductase (cytochrome c-552): Ftrac_2736; cytochrome c nitrite reductase small subunit: Ftrac_2735.
- Ammonia => L-Glutamine. ATP + L-Glutamate + Ammonia <=> ADP + Orthophosphate + L-Glutamine (R00253, EC 6.3.1.2). Catalysed by glutamine synthetase: Ftrac_0061.
- L-Glutamate <=> Ammonia. L-Glutamate + NAD+ + H2O <=> 2-Oxoglutarate + Ammonia + NADH + H+ (R00243, EC 1.4.1.3). Catalysed by glutamate dehydrogenase (NAD(P)+): Ftrac_2236, Ftrac_2764.
- L-Glutamate <=> Ammonia. L-Glutamate + NADP+ + H2O <=> 2-Oxoglutarate + Ammonia + NADPH + H+ (R00248, EC 1.4.1.13, 1.4.1.3, 1.4.1.4). Catalysed by glutamate dehydrogenase (NAD(P)+): Ftrac_2236, Ftrac_2764; glutamate dehydrogenase (NADP+): Ftrac_1884; glutamate synthase (NADPH) large chain: Ftrac_2525; glutamate synthase (NADPH) small chain: Ftrac_2524.
- L-Glutamine => L-Glutamate. 2 L-Glutamate + NADP+ <=> L-Glutamine + 2-Oxoglutarate + NADPH + H+ (R00114, EC 1.4.1.13). Catalysed by glutamate synthase (NADPH) large chain: Ftrac_2525; glutamate synthase (NADPH) small chain: Ftrac_2524.
- CO2 => HCO3-. HCO3- + H+ <=> CO2 + H2O (R10092, EC 4.2.1.1). Catalysed by carbonic anhydrase: Ftrac_1422.
- Nitrile => Ammonia. Nitrile + 2 H2O <=> Carboxylate + Ammonia (R00540, EC 3.5.5.1). Catalysed by nitrilase: Ftrac_1361.
